RNA biosynthesis > RNA polymerase II-dependent transcription > transcription co-activation > SAGA complex > DUB histone deubiquitinating module > component UBP22
Triticum dicoccoides, MapMan bin assignment (PLAZA 5.0)

Identifier: 15.3.4.3.2.2
Parent bin: RNA biosynthesis > RNA polymerase II-dependent transcription > transcription co-activation > SAGA complex > DUB histone deubiquitinating module

Genes assigned to this bin (2):
- TRIDC2AG072460
- TRIDC2BG078660
